A KEGG organism pathway
Organism: Chryseobacterium balustinum (Prokaryotes > Bacteria > Bacteroidota > Chryseobacterium)
Projected from a reference pathway through KEGG orthologs, so not all of it need apply to this organism.
Only part of this genome's gene assignments is listed here.

[Reactions]
* 1-Acyl-sn-glycerol 3-phosphate => Phosphatidate. Phosphatidate + CoA <=> 1-Acyl-sn-glycerol 3-phosphate + Acyl-CoA (R02241, EC 2.3.1.51). Catalysed by 1-acyl-sn-glycerol-3-phosphate acyltransferase: EB354_00445.
* D-Glyceraldehyde <=> D-Glycerate. D-Glyceraldehyde + NAD+ + H2O <=> D-Glycerate + NADH + H+ (R01752, EC 1.2.1.3). Catalysed by aldehyde dehydrogenase (NAD+): EB354_06560, EB354_11620, EB354_12780.
* Glycerol <=> D-Glyceraldehyde. Glycerol + NADP+ <=> D-Glyceraldehyde + NADPH + H+ (R01041, EC 1.1.1.2). Catalysed by alcohol dehydrogenase (NADP+): EB354_00190.

This pathway is Glycerolipid metabolism - Chryseobacterium balustinum.
KEGG pathway cbp00561
Class: Metabolism > Lipid metabolism
